Sulfur metabolism in Bacillus ligniniphilus L1
Subsystem of EMBL GEMs Bacillus ligniniphilus L1, a genome-scale metabolic model of Bacillus ligniniphilus L1. It holds 4 reactions and 3 genes.
The model file names no subsystems; reactions are grouped by the subsystem or pathway that their identifiers have in BiGG, VMH, KEGG or MetaCyc, so a group may be only a fragment of its pathway.

1. Adenosine 5'-phosphosulfate reductase;, EC 1.8.4.10
   Adenosine 5'-phosphosulfate + Reduced thioredoxin -> AMP + 2 H+ + Sulfite + Oxidized thioredoxin  (cytosol)
   Genes: WP_081599667.1

2. Thiosulfate Reductase, EC 2.8.1.3
   2 Reduced glutathione + Thiosulfate <-> Oxidized glutathione + Hydrogen sulfide + Sulfite  (cytosol)

3. FMNH2 dependent monooxygenase
   Reduced FMN + O2 + Taurine -> Aminoacetaldehyde + FMN + H+ + H2O + Sulfite  (cytosol)
   Genes: WP_017729254.1

4. Aminoacetaldehyde oxidation
   Aminoacetaldehyde + H2O + Nicotinamide adenine dinucleotide -> Glycine + 2 H+ + Nicotinamide adenine dinucleotide - reduced  (cytosol)
   Genes: WP_017729166.1